L-isoleucine biosynthesis in Goekera deserti

Class: Amino-acid biosynthesis. Proteins placed by automatic annotation (unreviewed entries).

Sub-pathway: 2-oxobutanoate from L-threonine
Step 1 of 1: threonine ammonia-lyase (EC 4.3.1.19). Genes: ilvA (G1H19_04075, A0A7K3W9R0), G1H19_16470 (A0A7K3WIM6)
  L-threonine = 2-oxobutanoate + NH4(+) [RHEA:22108]

Sub-pathway: 2-oxobutanoate from pyruvate
Step 1 of 3: (R)-citramalate synthase (EC 2.3.3.21). Genes: G1H19_17270 (A0A7K3WH02)
  pyruvate + acetyl-CoA + H2O = (3R)-citramalate + CoA + H(+) [RHEA:19045]

Sub-pathway: L-isoleucine from 2-oxobutanoate
Step 1 of 4: acetolactate synthase (EC 2.2.1.6). Genes: ilvN (G1H19_17235, A0A7K3WGX3), G1H19_17230 (A0A7K3WH40)
  2 pyruvate + H(+) = (2S)-2-acetolactate + CO2 [RHEA:25249]
Step 2 of 4: ketol-acid reductoisomerase (NADP(+)) (EC 1.1.1.86); ketol-acid reductoisomerase [NAD(P)(+)] (EC 1.1.1.383). Genes: ilvC (G1H19_17240, A0A7K3WIH3)
  (2R)-2,3-dihydroxy-3-methylbutanoate + NADP(+) = (2S)-2-acetolactate + NADPH + H(+) [RHEA:22068]
  (2R,3R)-2,3-dihydroxy-3-methylpentanoate + NADP(+) = (S)-2-ethyl-2-hydroxy-3-oxobutanoate + NADPH + H(+) [RHEA:13493]
Step 3 of 4: dihydroxy-acid dehydratase (EC 4.2.1.9). Genes: ilvD (G1H19_17215, A0A7K3WGZ3)
  (2R,3R)-2,3-dihydroxy-3-methylpentanoate = (S)-3-methyl-2-oxopentanoate + H2O [RHEA:27694]
  (2R)-2,3-dihydroxy-3-methylbutanoate = 3-methyl-2-oxobutanoate + H2O [RHEA:24809]
Step 4 of 4: branched-chain-amino-acid transaminase (EC 2.6.1.42). Genes: G1H19_17795 (A0A7K3WH72)
  L-valine + 2-oxoglutarate = 3-methyl-2-oxobutanoate + L-glutamate [RHEA:24813]
  L-leucine + 2-oxoglutarate = 4-methyl-2-oxopentanoate + L-glutamate [RHEA:18321]
  L-isoleucine + 2-oxoglutarate = (S)-3-methyl-2-oxopentanoate + L-glutamate [RHEA:24801]
